Coenzyme metabolism > prenylquinone biosynthesis > ubiquinone biosynthesis > 4-hydroxybenzoate:polyprenyl diphosphate transferase (COQ2)
Marchantia polymorpha, MapMan bin assignment (PLAZA 5.0)

Identifier: 7.8.3.1
Parent bin: Coenzyme metabolism > prenylquinone biosynthesis > ubiquinone biosynthesis

Genes assigned to this bin (1):
- Mapoly0100s0056
